MapMan bin: Protein modification > glycosylation > N-linked glycosylation > dolichol-phosphate-linked oligosaccharide precursor assembly > alpha-1,2-mannosyltransferase (ALG9)
Species: Davidia involucrata
Database: MapMan bin assignment (PLAZA 5.0)
Identifier: 18.1.1.4.8
Parent bin: Protein modification > glycosylation > N-linked glycosylation > dolichol-phosphate-linked oligosaccharide precursor assembly

Genes assigned to this bin (2):
- Dinv14987
- Dinv18359
